Organism: Homo sapiens
Evidence: text mining, prediction, high-throughput screens or automatic expansion of pathway diagrams; not curated as such by hand

Text-mined or predicted regulation:
- NFATC1 (Nuclear factor of activated T-cells, cytoplasmic 1) induces transcription of [this gene product] [ExTRI; PMID 9819402]

Intercellular roles and location: cell surface, ecm, extracellular, plasma membrane, secreted

Target: IGKV3-20
Identifier: P01619
Protein name: Immunoglobulin kappa variable 3-20